Pathway: Propanoate metabolism - Phalacrocorax aristotelis (European shag)
KEGG pathway parx00640
Organism: Phalacrocorax aristotelis (European shag) (Eukaryotes > Animals > Birds > other Neoaves)
Derived from the reference map by orthology, which does not show that the pathway is active here.
Only part of this genome's gene assignments is listed here.
Class: Metabolism > Carbohydrate metabolism

Malonate semialdehyde pathway, propanoyl-CoA => acetyl-CoA (module M00013, partly present):
(1) Propanoyl-CoA <=> Propenoyl-CoA. Electron-transferring flavoprotein + Propanoyl-CoA <=> Reduced electron-transferring flavoprotein + Propenoyl-CoA (R04432, EC 1.3.8.1). Catalysed by butyryl-CoA dehydrogenase: ACADS (142064926). Alternatively: Propanoyl-CoA + Oxygen <=> Propenoyl-CoA + Hydrogen peroxide (R12356, EC 1.3.3.6). Catalysed by acyl-CoA oxidase: ACOX3 (142056690), ACOX1 (142065426).
(2) Propenoyl-CoA <=> 3-Hydroxypropionyl-CoA. 3-Hydroxypropionyl-CoA <=> Propenoyl-CoA + H2O (R03045, EC 4.2.1.17). Catalysed by enoyl-CoA hydratase: ECHS1 (142064572); enoyl-CoA hydratase / 3-hydroxyacyl-CoA dehydrogenase / 3,2-trans-enoyl-CoA isomerase: EHHADH (142060003); enoyl-CoA hydratase / long-chain 3-hydroxyacyl-CoA dehydrogenase: HADHA (142054178).
(3) 3-Hydroxypropionyl-CoA => 3-Hydroxypropanoate. 3-Hydroxypropanoate + CoA <=> 3-Hydroxypropionyl-CoA + H2O (R03158, EC 3.1.2.4). Catalysed by 3-hydroxyisobutyryl-CoA hydrolase: HIBCH (142057606).
(4) 3-Hydroxypropanoate <=> 3-Oxopropanoate. Reaction R01608.
(5) 3-Oxopropanoate => Acetyl-CoA. 3-Oxopropanoate + CoA + NAD+ <=> Acetyl-CoA + CO2 + NADH + H+ (R00705, EC 1.2.1.18, 1.2.1.27). Catalysed by malonate-semialdehyde dehydrogenase (acetylating) / methylmalonate-semialdehyde dehydrogenase: ALDH6A1 (142061869). Alternatively: 3-Oxopropanoate + CoA + NADP+ <=> Acetyl-CoA + CO2 + NADPH + H+ (R00706, EC 1.2.1.18). Catalysed by malonate-semialdehyde dehydrogenase (acetylating) / methylmalonate-semialdehyde dehydrogenase: ALDH6A1.

Propanoyl-CoA metabolism, propanoyl-CoA => succinyl-CoA (module M00741, partly present):
(1) Propanoyl-CoA => (S)-Methylmalonyl-CoA. ATP + Propanoyl-CoA + HCO3- <=> ADP + Orthophosphate + (S)-Methylmalonyl-CoA (R01859, EC 6.4.1.3). Catalysed by propionyl-CoA carboxylase alpha subunit: PCCA (142056001); propionyl-CoA carboxylase beta subunit: PCCB (142059996).
(2) (S)-Methylmalonyl-CoA <=> (R)-Methylmalonyl-CoA. Reaction R02765.
(3) (R)-Methylmalonyl-CoA <=> Succinyl-CoA (R00833, EC 5.4.99.2). Catalysed by methylmalonyl-CoA mutase: MMUT (142054270).

Further reactions:
- Propanoyl-CoA <=> Propionyladenylate. Propionyladenylate + CoA <=> AMP + Propanoyl-CoA (R00926, EC 6.2.1.1, 6.2.1.17). Catalysed by acetyl-CoA synthetase: ACSS1 (142055102), ACSS2 (142063990); propionyl-CoA synthetase: ACSS3 (142051545).
- Propionyladenylate <=> Propanoate. ATP + Propanoate <=> Diphosphate + Propionyladenylate (R01354, EC 6.2.1.1, 6.2.1.17). Catalysed by acetyl-CoA synthetase: ACSS1, ACSS2; propionyl-CoA synthetase: ACSS3.
- Thiamin diphosphate + 2-Oxobutanoate => 2-(alpha-Hydroxypropyl)thiamine diphosphate. 2-Oxobutanoate + Thiamin diphosphate <=> 2-(alpha-Hydroxypropyl)thiamine diphosphate + CO2 (R10996, EC 1.2.4.4). Catalysed by 2-oxoisovalerate dehydrogenase E1 component subunit beta: BCKDHB (142054503).
- 2-(alpha-Hydroxypropyl)thiamine diphosphate + Enzyme N6-(lipoyl)lysine <=> Enzyme N6-(S-propyldihydrolipoyl)lysine + Thiamin diphosphate (R10997, EC 1.2.4.4). Catalysed by 2-oxoisovalerate dehydrogenase E1 component subunit beta: BCKDHB.
- Enzyme N6-(S-propyldihydrolipoyl)lysine => Enzyme N6-(dihydrolipoyl)lysine + Propanoyl-CoA. Propanoyl-CoA + Enzyme N6-(dihydrolipoyl)lysine <=> CoA + Enzyme N6-(S-propyldihydrolipoyl)lysine (R10998, EC 2.3.1.168). Catalysed by 2-oxoisovalerate dehydrogenase E2 component (dihydrolipoyl transacylase): DBT (142059401).
- Enzyme N6-(dihydrolipoyl)lysine => Enzyme N6-(lipoyl)lysine. Enzyme N6-(dihydrolipoyl)lysine + NAD+ <=> Enzyme N6-(lipoyl)lysine + NADH + H+ (R07618, EC 1.8.1.4). Catalysed by dihydrolipoyl dehydrogenase: DLD (142051809).
- beta-Alanine <=> 3-Oxopropanoate. beta-Alanine + 2-Oxoglutarate <=> 3-Oxopropanoate + L-Glutamate (R00908, EC 2.6.1.19). Catalysed by 4-aminobutyrate aminotransferase / (S)-3-amino-2-methylpropionate transaminase: ABAT (142062651).
- Acetyl-CoA => Malonyl-CoA. ATP + Acetyl-CoA + HCO3- <=> ADP + Orthophosphate + Malonyl-CoA (R00742, EC 6.4.1.2). Catalysed by acetyl-CoA carboxylase / biotin carboxylase 2: ACACB (142064779); acetyl-CoA carboxylase / biotin carboxylase 1: ACACA (142066120).
- Malonyl-CoA => Acetyl-CoA. Malonyl-CoA <=> Acetyl-CoA + CO2 (R00233, EC 4.1.1.9). Catalysed by malonyl-CoA decarboxylase: MLYCD (142060912).
- (S)-Methylmalonyl-CoA => Propanoyl-CoA. (S)-Methylmalonyl-CoA <=> Propanoyl-CoA + CO2 (R00923, EC 4.1.1.-). Catalysed by ethylmalonyl-CoA/methylmalonyl-CoA decarboxylase: ECHDC1 (142054712).
- (S)-Methylmalonate semialdehyde => Propanoyl-CoA. (S)-Methylmalonate semialdehyde + CoA + NAD+ <=> Propanoyl-CoA + CO2 + NADH + H+ (R00935, EC 1.2.1.27). Catalysed by malonate-semialdehyde dehydrogenase (acetylating) / methylmalonate-semialdehyde dehydrogenase: ALDH6A1.
- Succinate <=> Succinyl-CoA. GTP + Succinate + CoA <=> GDP + Orthophosphate + Succinyl-CoA (R00432, EC 6.2.1.4). Catalysed by succinyl-CoA synthetase alpha subunit: SUCLG1 (142056770); succinyl-CoA synthetase beta subunit: SUCLA2 (142054420), SUCLG2 (142058486).
- 2-Hydroxybutanoic acid <=> 2-Oxobutanoate. 2-Hydroxybutanoic acid + NAD+ <=> 2-Oxobutanoate + NADH + H+ (R01000, EC 1.1.1.27). Catalysed by L-lactate dehydrogenase: 142057836, LDHB (142066467).
